IMP biosynthesis via de novo pathway in Qipengyuania atrilutea

Class: Purine metabolism. Proteins placed by automatic annotation (unreviewed entries).

Sub-pathway: IMP from 5-formamido-1-(5-phospho-D-ribosyl)imidazole-4-carboxamide
Step 1 of 1: IMP cyclohydrolase (EC 3.5.4.10); phosphoribosylaminoimidazolecarboxamide formyltransferase (EC 2.1.2.3). Genes: purH (HUV48_05955, A0A850GY95)
  IMP + H2O = 5-formamido-1-(5-phospho-D-ribosyl)imidazole-4-carboxamide [RHEA:18445]
  (6R)-10-formyltetrahydrofolate + 5-amino-1-(5-phospho-beta-D-ribosyl)imidazole-4-carboxamide = 5-formamido-1-(5-phospho-D-ribosyl)imidazole-4-carboxamide + (6S)-5,6,7,8-tetrahydrofolate [RHEA:22192]

Sub-pathway: N(1)-(5-phospho-D-ribosyl)glycinamide from 5-phospho-alpha-D-ribose 1-diphosphate
Step 1 of 2: amidophosphoribosyltransferase (EC 2.4.2.14). Genes: purF (HUV48_02765, A0A850HA38)
  5-phospho-beta-D-ribosylamine + L-glutamate + diphosphate = 5-phospho-alpha-D-ribose 1-diphosphate + L-glutamine + H2O [RHEA:14905]
Step 2 of 2: phosphoribosylamine--glycine ligase (EC 6.3.4.13). Genes: purD (HUV48_05700, A0A850GY47)
  5-phospho-beta-D-ribosylamine + glycine + ATP = N(1)-(5-phospho-beta-D-ribosyl)glycinamide + ADP + phosphate + H(+) [RHEA:17453]

Sub-pathway: N(2)-formyl-N(1)-(5-phospho-D-ribosyl)glycinamide from N(1)-(5-phospho-D-ribosyl)glycinamide (10-formyl THF route)
Step 1 of 1: phosphoribosylglycinamide formyltransferase 1 (EC 2.1.2.2). Genes: purN (HUV48_01170, A0A850GYR0)
  N(1)-(5-phospho-beta-D-ribosyl)glycinamide + (6R)-10-formyltetrahydrofolate = N(2)-formyl-N(1)-(5-phospho-beta-D-ribosyl)glycinamide + (6S)-5,6,7,8-tetrahydrofolate + H(+) [RHEA:15053]

Sub-pathway: 5-amino-1-(5-phospho-D-ribosyl)imidazole from N(2)-formyl-N(1)-(5-phospho-D-ribosyl)glycinamide
Step 1 of 2: phosphoribosylformylglycinamidine synthase (EC 6.3.5.3). Genes: purL (HUV48_01650, A0A850GZR6), purS (HUV48_11635, A0A850HEJ4)
  N(2)-formyl-N(1)-(5-phospho-beta-D-ribosyl)glycinamide + L-glutamine + ATP + H2O = 2-formamido-N(1)-(5-O-phospho-beta-D-ribosyl)acetamidine + L-glutamate + ADP + phosphate + H(+) [RHEA:17129]
Step 1 of 2: phosphoribosylformylglycinamidine synthase (EC 6.3.5.3); glutaminase (EC 3.5.1.2). Genes: purQ (HUV48_11640, A0A850H4V1)
  N(2)-formyl-N(1)-(5-phospho-beta-D-ribosyl)glycinamide + L-glutamine + ATP + H2O = 2-formamido-N(1)-(5-O-phospho-beta-D-ribosyl)acetamidine + L-glutamate + ADP + phosphate + H(+) [RHEA:17129]
  L-glutamine + H2O = L-glutamate + NH4(+) [RHEA:15889]
Step 2 of 2: phosphoribosylformylglycinamidine cyclo-ligase (EC 6.3.3.1). Genes: purM (HUV48_01175, A0A850GZ20)
  2-formamido-N(1)-(5-O-phospho-beta-D-ribosyl)acetamidine + ATP = 5-amino-1-(5-phospho-beta-D-ribosyl)imidazole + ADP + phosphate + H(+) [RHEA:23032]

Sub-pathway: 5-amino-1-(5-phospho-D-ribosyl)imidazole-4-carboxylate from 5-amino-1-(5-phospho-D-ribosyl)imidazole (N5-CAIR route)
Step 1 of 2: 5-(carboxyamino)imidazole ribonucleotide synthase (EC 6.3.4.18). Genes: purK (HUV48_08900, A0A850H3K4)
  5-amino-1-(5-phospho-beta-D-ribosyl)imidazole + hydrogencarbonate + ATP = 5-carboxyamino-1-(5-phospho-D-ribosyl)imidazole + ADP + phosphate + 2 H(+) [RHEA:19317]
Step 2 of 2: 5-(carboxyamino)imidazole ribonucleotide mutase (EC 5.4.99.18). Genes: purE (HUV48_08905, A0A850H5I5)
  5-carboxyamino-1-(5-phospho-D-ribosyl)imidazole + H(+) = 5-amino-1-(5-phospho-D-ribosyl)imidazole-4-carboxylate [RHEA:13193]

Sub-pathway: 5-amino-1-(5-phospho-D-ribosyl)imidazole-4-carboxamide from 5-amino-1-(5-phospho-D-ribosyl)imidazole-4-carboxylate
Step 1 of 2: phosphoribosylaminoimidazolesuccinocarboxamide synthase (EC 6.3.2.6). Genes: purC (HUV48_11620, A0A850H4S5)
  5-amino-1-(5-phospho-D-ribosyl)imidazole-4-carboxylate + L-aspartate + ATP = (2S)-2-[5-amino-1-(5-phospho-beta-D-ribosyl)imidazole-4-carboxamido]succinate + ADP + phosphate + 2 H(+) [RHEA:22628]
Step 2 of 2: adenylosuccinate lyase (EC 4.3.2.2). Genes: HUV48_03135 (A0A850H193)
  (2S)-2-[5-amino-1-(5-phospho-beta-D-ribosyl)imidazole-4-carboxamido]succinate = 5-amino-1-(5-phospho-beta-D-ribosyl)imidazole-4-carboxamide + fumarate [RHEA:23920]
  N(6)-(1,2-dicarboxyethyl)-AMP = fumarate + AMP [RHEA:16853]
